A KEGG organism pathway
Organism: Natrinema pellirubrum (Prokaryotes > Archaea > Methanobacteriota > Natrinema)
Projected from a reference pathway through KEGG orthologs, so not all of it need apply to this organism.

## Reactions
* 1-Hydroxymethylnaphthalene => 1-Naphthaldehyde. 1-Hydroxymethylnaphthalene + NAD+ <=> 1-Naphthaldehyde + NADH + H+ (R06917, EC 1.1.1.1). Catalysed by alcohol dehydrogenase: Natpe_1608, Natpe_3779.
* (2-Naphthyl)methanol => 2-Naphthaldehyde. (2-Naphthyl)methanol + NAD+ <=> 2-Naphthaldehyde + NADH + H+ (R06927, EC 1.1.1.1). Catalysed by alcohol dehydrogenase: Natpe_1608, Natpe_3779.

This pathway is Naphthalene degradation - Natrinema pellirubrum.
KEGG pathway npe00626
Class: Metabolism > Xenobiotics biodegradation and metabolism
